Pathway: Thiamine metabolism - Methylobacterium oryzae
KEGG pathway mor00730
Organism: Methylobacterium oryzae (Prokaryotes > Bacteria > Alphaproteobacteria > Methylobacterium)
Projected from a reference pathway through KEGG orthologs, so not all of it need apply to this organism.
Class: Metabolism > Metabolism of cofactors and vitamins

## Thiamine biosynthesis, prokaryotes, AIR (+ DXP/glycine) => TMP/TPP (module M00895, partly present)
1. Sulfur-carrier protein => Adenylyl-[sulfur-carrier protein]. Reaction R07459. No gene is listed for this step.
2. Adenylyl-[sulfur-carrier protein] => Thiocarboxy-[sulfur-carrier protein]. Reaction R07461. No gene is listed for this step.
3. New starting compound: Glycine => Iminoglycine. Glycine + Oxygen <=> Iminoglycine + Hydrogen peroxide (R07463, EC 1.4.3.19). Catalysed by glycine oxidase: thiO (MOC_0739).
4. 1-Deoxy-D-xylulose 5-phosphate + Iminoglycine + Thiocarboxy-[sulfur-carrier protein] => 2-[(2R,5Z)-2-Carboxy-4-methylthiazol-5(2H)-ylidene]ethyl phosphate. 1-Deoxy-D-xylulose 5-phosphate + Iminoglycine + Thiocarboxy-[sulfur-carrier protein] <=> 2-[(2R,5Z)-2-Carboxy-4-methylthiazol-5(2H)-ylidene]ethyl phosphate + Sulfur-carrier protein + 2 H2O (R10247, EC 2.8.1.10). Catalysed by thiazole synthase: thiG (MOC_0741).
5. 2-[(2R,5Z)-2-Carboxy-4-methylthiazol-5(2H)-ylidene]ethyl phosphate => 2-(2-Carboxy-4-methylthiazol-5-yl)ethyl phosphate. Reaction R09977. No gene is listed for this step.
6. New starting compound: Aminoimidazole ribotide => 4-Amino-2-methyl-5-(phosphooxymethyl)pyrimidine. Aminoimidazole ribotide + S-Adenosyl-L-methionine <=> 4-Amino-2-methyl-5-(phosphooxymethyl)pyrimidine + 5'-Deoxyadenosine + L-Methionine + Formate + CO (R03472, EC 4.1.99.17). Catalysed by phosphomethylpyrimidine synthase: thiC (MOC_3568).
7. 4-Amino-2-methyl-5-(phosphooxymethyl)pyrimidine => 4-Amino-5-hydroxymethyl-2-methylpyrimidine diphosphate. ATP + 4-Amino-2-methyl-5-(phosphooxymethyl)pyrimidine <=> ADP + 4-Amino-5-hydroxymethyl-2-methylpyrimidine diphosphate (R04509, EC 2.7.4.7). Catalysed by hydroxymethylpyrimidine/phosphomethylpyrimidine kinase: MOC_2369.
8. 4-Amino-5-hydroxymethyl-2-methylpyrimidine diphosphate + 2-(2-Carboxy-4-methylthiazol-5-yl)ethyl phosphate => Thiamin monophosphate. 4-Amino-5-hydroxymethyl-2-methylpyrimidine diphosphate + 2-(2-Carboxy-4-methylthiazol-5-yl)ethyl phosphate <=> Thiamin monophosphate + Diphosphate + CO2 (R10712, EC 2.5.1.3). Catalysed by thiamine-phosphate pyrophosphorylase: MOC_2370, MOC_0742, MOC_0161.
9. Thiamin monophosphate => Thiamin diphosphate. ATP + Thiamin monophosphate <=> ADP + Thiamin diphosphate (R00617, EC 2.7.4.16). Catalysed by thiamine-monophosphate kinase: thiL (MOC_4543).

## Thiamine salvage pathway, HMP/HET => TMP (module M00899, partly present)
1. 5-(2-Hydroxyethyl)-4-methylthiazole => 4-Methyl-5-(2-phosphooxyethyl)thiazole. Reaction R04448. No gene is listed for this step.
2. New starting compound: 4-Amino-5-hydroxymethyl-2-methylpyrimidine => 4-Amino-2-methyl-5-(phosphooxymethyl)pyrimidine. ATP + 4-Amino-5-hydroxymethyl-2-methylpyrimidine <=> ADP + 4-Amino-2-methyl-5-(phosphooxymethyl)pyrimidine (R03471, EC 2.7.1.49). Catalysed by hydroxymethylpyrimidine/phosphomethylpyrimidine kinase: MOC_2369.
3. 4-Amino-2-methyl-5-(phosphooxymethyl)pyrimidine => 4-Amino-5-hydroxymethyl-2-methylpyrimidine diphosphate. Reaction R04509 (MOC_2369), as in step 7 of module M00895.
4. 4-Amino-5-hydroxymethyl-2-methylpyrimidine diphosphate + 4-Methyl-5-(2-phosphooxyethyl)thiazole => Thiamin monophosphate. 4-Amino-5-hydroxymethyl-2-methylpyrimidine diphosphate + 4-Methyl-5-(2-phosphooxyethyl)thiazole <=> Diphosphate + Thiamin monophosphate (R03223, EC 2.5.1.3). Catalysed by thiamine-phosphate pyrophosphorylase: MOC_2370, MOC_0742, MOC_0161.

## Further reactions
- Thiamin monophosphate => Thiamine. Thiamin monophosphate + H2O <=> Thiamine + Orthophosphate (R02135, EC 3.1.3.100). Catalysed by ribosome biogenesis GTPase / thiamine phosphate phosphatase: engC (MOC_4713).
- Thiamin diphosphate => Thiamin monophosphate. Thiamin diphosphate + H2O <=> Thiamin monophosphate + Orthophosphate (R00615, EC 3.6.1.-). Catalysed by ribosome biogenesis GTPase / thiamine phosphate phosphatase: engC.
- Thiamin diphosphate => Thiamin triphosphate. Thiamin diphosphate + ADP <=> Thiamin triphosphate + AMP (R11319, EC 2.7.4.3). Catalysed by adenylate kinase: MOC_2610.
- Thiamine => 4-Amino-5-hydroxymethyl-2-methylpyrimidine + 5-(2-Hydroxyethyl)-4-methylthiazole. Thiamine + H2O <=> 4-Amino-5-hydroxymethyl-2-methylpyrimidine + 5-(2-Hydroxyethyl)-4-methylthiazole + H+ (R02133, EC 3.5.99.2). Catalysed by thiaminase (transcriptional activator TenA): MOC_3900.
- 4-Amino-5-aminomethyl-2-methylpyrimidine => 4-Amino-5-hydroxymethyl-2-methylpyrimidine. 4-Amino-5-aminomethyl-2-methylpyrimidine + H2O <=> 4-Amino-5-hydroxymethyl-2-methylpyrimidine + Ammonia (R09993, EC 3.5.99.2). Catalysed by thiaminase (transcriptional activator TenA): MOC_3900.
- D-Glyceraldehyde 3-phosphate + Pyruvate => 1-Deoxy-D-xylulose 5-phosphate. Pyruvate + D-Glyceraldehyde 3-phosphate <=> 1-Deoxy-D-xylulose 5-phosphate + CO2 (R05636, EC 2.2.1.7). Catalysed by 1-deoxy-D-xylulose-5-phosphate synthase: dxs (MOC_4561), MOC_3972.
- [Enzyme]-cysteine + L-Cysteine => [Enzyme]-S-sulfanylcysteine. [Enzyme]-cysteine + L-Cysteine <=> [Enzyme]-S-sulfanylcysteine + L-Alanine (R07460, EC 2.8.1.7). Catalysed by cysteine desulfurase: MOC_0872.
